EMBL GEMs Muricauda zhangzhouensis CGMCC 1 11028: Glucan Metabolism
Organism: Muricauda zhangzhouensis CGMCC 1 11028
5 reactions and 4 genes.
The model file names no subsystems; reactions are grouped by the subsystem or pathway that their identifiers have in BiGG, VMH, KEGG or MetaCyc, so a group may be only a fragment of its pathway.

1. Glucan hydrolysis by beta-1,4- and beta-1,3 glucosidase (GLS)
   3 H2O + Beta-1,3/1,4-glucan (Barley, n=4, Glc beta1->3,4 Glc) → 4 D-Glucose  (cytosol)
   Genes: WP_090291555.1 or WP_090298779.1 or WP_090298852.1

2. Glucan hydrolysis by beta-1,4- and beta-1,3 glucosidase (GLS2)
   5 H2O + Beta-1,3/1,4-glucan (Barley, n=6, Glc beta1->3,4 Glc) → 6 D-Glucose  (cytosol)
   Genes: WP_090291555.1 or WP_090298779.1 or WP_090298852.1

3. Glucan hydrolysis by beta-1,4- and beta-1,3 glucosidase (GLS2e)
   249 H2O + Beta-1,3/1,4-glucan (Barley, n=1500, Glc beta1->3,4 Glc) → 250 Beta-1,3/1,4-glucan (Barley, n=6, Glc beta1->3,4 Glc)  (extracellular space)
   Genes: WP_090292630.1

4. Glucan hydrolysis by beta-1,4- and beta-1,3 glucosidase (GLS3e)
   309 H2O + Beta-1,3/1,4-glucan (Barley, n=1500, Glc beta1->3,4 Glc) → 180 Beta-1,3/1,4-glucan (Barley, n=4, Glc beta1->3,4 Glc) + 130 Beta-1,3/1,4-glucan (Barley, n=6, Glc beta1->3,4 Glc)  (extracellular space)
   Genes: WP_090292630.1

5. Glucan hydrolysis by beta-1,4- and beta-1,3 glucosidase (GLSe)
   374 H2O + Beta-1,3/1,4-glucan (Barley, n=1500, Glc beta1->3,4 Glc) → 375 Beta-1,3/1,4-glucan (Barley, n=4, Glc beta1->3,4 Glc)  (extracellular space)
   Genes: WP_090292630.1

Genes: WP_090291555.1, WP_090298779.1, WP_090298852.1, WP_090292630.1